# Protein homeostasis > autophagy > phagophore expansion > ATG8-phosphatidylethanolamine conjugation system

Organism: Quercus lobata
Source: MapMan bin assignment (PLAZA 5.0)

Protein homeostasis > autophagy > phagophore expansion > ATG8-phosphatidylethanolamine conjugation system > ubiquitin-fold protein (ATG8) (8):
- ATG8F (Ubiquitin-like superfamily protein)
- LOC115969859 (autophagy-related protein 8i-like)
- LOC115993084 (autophagy-related protein 8C-like)
- QL04p038882
- QL06p013856
- QL07p008208
- QL08p033000
- QL93p1872_0023

Protein homeostasis > autophagy > phagophore expansion > ATG8-phosphatidylethanolamine conjugation system > ATG8-maturation peptidase (ATG4) (1):
LOC115991569

Protein homeostasis > autophagy > phagophore expansion > ATG8-phosphatidylethanolamine conjugation system > ATG8-conjugation E2 protein (ATG3) (2):
LOC115987209, LOC115975091

Identifier: 19.3.3.4
Parent bin: Protein homeostasis > autophagy > phagophore expansion
Child terms with annotated genes: Protein homeostasis > autophagy > phagophore expansion > ATG8-phosphatidylethanolamine conjugation system > ubiquitin-fold protein (ATG8) (8); Protein homeostasis > autophagy > phagophore expansion > ATG8-phosphatidylethanolamine conjugation system > ATG8-maturation peptidase (ATG4) (1); Protein homeostasis > autophagy > phagophore expansion > ATG8-phosphatidylethanolamine conjugation system > ATG8-conjugation E2 protein (ATG3) (2)
